EMBL GEMs Thermocrispum municipale DSM 44069: Fatty acid activation
Organism: Thermocrispum municipale DSM 44069
6 reactions and 7 genes.
The model file names no subsystems; reactions are grouped by the subsystem or pathway that their identifiers have in BiGG, VMH, KEGG or MetaCyc, so a group may be only a fragment of its pathway.

reaction | equation | compartment | EC | gene rule | PMID
FACOAL160: Fatty acid  CoA ligase  hexadecanoate | ATP + CoA + Hexadecanoate (n-C16:0) -> AMP + Palmitoyl-CoA (n-C16:0CoA) + Diphosphate | cytosol | 6.2.1.3 | WP_028849679.1 or WP_028849742.1 or WP_028849919.1 or WP_028850662.1 or WP_028851509.1 or WP_028851787.1 | -
FACOAL161: Fatty acid  CoA ligase  hexadecenoate | ATP + CoA + Hexadecenoate (n-C16:1) -> AMP + Hexadecenoyl-CoA (n-C16:1CoA) + Diphosphate | cytosol | - | WP_028849679.1 or WP_028849742.1 or WP_028849919.1 or WP_028851787.1 | -
FACOAL180: Fatty acid  CoA ligase  octadecanoate | ATP + CoA + Octadecanoate (n-C18:0) -> AMP + Diphosphate + Stearoyl-CoA (n-C18:0CoA) | cytosol | 6.2.1.3 | WP_028849919.1 | -
FACOAL181: Fatty acid  CoA ligase  octadecenoate | ATP + CoA + Octadecenoate (n-C18:1) -> AMP + Octadecenoyl-CoA (n-C18:1CoA) + Diphosphate | cytosol | - | WP_028849679.1 or WP_028849742.1 or WP_028849919.1 or WP_028851787.1 or WP_043660897.1 | -
FACOAL200: Fatty-acid--CoA ligase | ATP + CoA + Arachidic acid -> AMP + Diphosphate + Arachidyl coenzyme A | cytosol | - | WP_028849919.1 | -
FACOAL80: Fatty-acid--CoA ligase (octanoate) | ATP + CoA + Octanoate (n-C8:0) -> AMP + Octanoyl-CoA (n-C8:0CoA) + Diphosphate | cytosol | 6.2.1.3 | WP_028849919.1 | -

Genes: WP_028849679.1, WP_028849742.1, WP_028849919.1, WP_028850662.1, WP_028851509.1, WP_028851787.1, WP_043660897.1